Organism: Callorhinchus milii. Proteins placed by automatic annotation (unreviewed entries).

Sub-pathway: pyridoxal 5'-phosphate from pyridoxal
Step 1 of 1: pyridoxal kinase (EC 2.7.1.35). Genes: V9L5X0, ENSCMIG00000017870.1 (A0A4W3JKH9)
  pyridoxal + ATP = pyridoxal 5'-phosphate + ADP + H(+) [RHEA:10224]
  pyridoxamine + ATP = pyridoxamine 5'-phosphate + ADP + H(+) [RHEA:25104]
  pyridoxine + ATP = pyridoxine 5'-phosphate + ADP + H(+) [RHEA:25108]
Step 1 of 1: pyridoxal kinase (EC 2.7.1.35). Genes: ENSCMIG00000017870.1 (A0A4W3KCH0)
  pyridoxal + ATP = pyridoxal 5'-phosphate + ADP + H(+) [RHEA:10224]
  pyridoxine + ATP = pyridoxine 5'-phosphate + ADP + H(+) [RHEA:25108]
  pyridoxamine + ATP = pyridoxamine 5'-phosphate + ADP + H(+) [RHEA:25104]

Not placed at a step:
Other members. Genes: V9KUI5, ENSCMIG00000015879.1 (A0A4W3J3V6)

Pathway: pyridoxal 5'-phosphate salvage (cofactor metabolism) in Callorhinchus milii.
